Organism: Tarenaya hassleriana
Source: MapMan bin assignment (PLAZA 5.0)

Genes assigned to this bin (1):
- THA.LOC104812376

MapMan bin: Protein homeostasis > ubiquitin-proteasome system > ubiquitin-fold protein conjugation > Cullin-based ubiquitylation complexes > CUL4-DDB1 E3 ubiquitin ligase complexes > core adapter component DDB1
Identifier: 19.2.2.8.3.2
Parent bin: Protein homeostasis > ubiquitin-proteasome system > ubiquitin-fold protein conjugation > Cullin-based ubiquitylation complexes > CUL4-DDB1 E3 ubiquitin ligase complexes
